L-threonine degradation via oxydo-reductase pathway in Aquicella siphonis

Class: Amino-acid degradation. Proteins placed by automatic annotation (unreviewed entries).

Sub-pathway: glycine from L-threonine
Step 1 of 2: L-threonine 3-dehydrogenase (EC 1.1.1.103). Genes: tdh (AQUSIP_11010, A0A5E4PG39)
  L-threonine + NAD(+) = (2S)-2-amino-3-oxobutanoate + NADH + H(+) [RHEA:13161]
Step 2 of 2: glycine C-acetyltransferase (EC 2.3.1.29). Genes: kbl (AQUSIP_11020, A0A5E4PGU8)
  glycine + acetyl-CoA = (2S)-2-amino-3-oxobutanoate + CoA [RHEA:20736]
